L-homocysteine biosynthesis in Peteryoungia glycinendophytica

Class: Amino-acid biosynthesis. Proteins placed by automatic annotation (unreviewed entries).

Sub-pathway: L-homocysteine from S-adenosyl-L-homocysteine
Step 1 of 1: adenosylhomocysteinase (EC 3.13.2.1). Genes: ahcY (FJQ55_16970, A0A504TXR9)
  S-adenosyl-L-homocysteine + H2O = L-homocysteine + adenosine [RHEA:21708]
